L-proline biosynthesis in Methylophilales bacterium MBRS-H7

Class: Amino-acid biosynthesis. Proteins placed by automatic annotation (unreviewed entries).

Sub-pathway: L-glutamate 5-semialdehyde from L-glutamate
Step 1 of 2: glutamate 5-kinase (EC 2.7.2.11). Genes: proB (VI33_01845, A0A0H4IX34)
  L-glutamate + ATP = L-glutamyl 5-phosphate + ADP [RHEA:14877]
Step 2 of 2: glutamate-5-semialdehyde dehydrogenase (EC 1.2.1.41). Genes: proA (VI33_01720, A0A0H4IX01)
  L-glutamate 5-semialdehyde + phosphate + NADP(+) = L-glutamyl 5-phosphate + NADPH + H(+) [RHEA:19541]

Sub-pathway: L-proline from L-glutamate 5-semialdehyde
Step 1 of 1: pyrroline-5-carboxylate reductase (EC 1.5.1.2). Genes: proC (VI33_01550, A0A0H4IWX4)
  L-proline + NADP(+) = (S)-1-pyrroline-5-carboxylate + NADPH + 2 H(+) [RHEA:14109]
  L-proline + NAD(+) = (S)-1-pyrroline-5-carboxylate + NADH + 2 H(+) [RHEA:14105]
